A KEGG organism pathway
Organism: Podarcis muralis (common wall lizard) (Eukaryotes > Animals > Reptiles > Squamata)
Projected from a reference pathway through KEGG orthologs, so not all of it need apply to this organism.

Genes:
MTHFD1 (114603772): C-1-tetrahydrofolate synthase, cytoplasmic [K00288; EC 1.5.1.5, 3.5.4.9, 6.3.4.3]
114606168: betaine--homocysteine S-methyltransferase 1 [K00544; EC 2.1.1.5]
MTR (114594426): methionine synthase isoform X1 [K00548; EC 2.1.1.13]
TYMS (114600705): thymidylate synthase isoform X1 [K00560; EC 2.1.1.45]
SHMT1 (114584610): serine hydroxymethyltransferase, cytosolic [K00600; EC 2.1.2.1]
SHMT2 (114592925): serine hydroxymethyltransferase, mitochondrial [K00600; EC 2.1.2.1]
FPGS (114588865): folylpolyglutamate synthase, mitochondrial isoform X1 [K01930; EC 6.3.2.17]
MTHFS (114584640): 5-formyltetrahydrofolate cyclo-ligase isoform X1 [K01934; EC 6.3.3.2]
114605418: solute carrier organic anion transporter family, member 1B [K05043]
114583978: multidrug resistance-associated protein 1-like isoform X1 [K05665; EC 7.6.2.3]
ABCC2 (114597614): ATP-binding cassette, subfamily C (CFTR/MRP), member 2 [K05666]
ABCC3 (114590194): ATP-binding cassette, subfamily C (CFTR/MRP), member 3 [K05667]
ABCC5 (114598093): ATP-binding cassette, subfamily C (CFTR/MRP), member 5 [K05668]
ABCC4 (114596572): ATP-binding cassette, subfamily C (CFTR/MRP), member 4 [K05673]
114596996: ATP-binding cassette sub-family G member 2-like [K05681]
114597205: ATP-binding cassette sub-family G member 2-like isoform X1 [K05681]
114603975: ATP-binding cassette sub-family G member 2-like isoform X1 [K05681]
114603976: ATP-binding cassette sub-family G member 2-like isoform X1 [K05681]
114586517: solute carrier family 22 member 6-A-like [K08203]
114595501: folate receptor [K13649]
SLCO2B1 (114595515): solute carrier organic anion transporter family, member 2B [K14352]
FOLH1B (114595614): putative N-acetylated-alpha-linked acidic dipeptidase isoform X1 [K14592; EC 3.4.17.21]
SLC19A1 (114600899): solute carrier family 19 (folate transporter), member 1 [K14609]
SLC46A1 (114585598): MFS transporter, PCFT/HCP family, solute carrier family 46 (folate transporter), member 1 [K14613]
114602804: methylenetetrahydrofolate reductase-like [K25004; EC 1.5.1.53]
114602982: LOW QUALITY PROTEIN: methylenetetrahydrofolate reductase-like [K25004; EC 1.5.1.53]

This pathway is Folate transport and metabolism - Podarcis muralis (common wall lizard).
KEGG pathway pmua04981
Class: Organismal Systems > Digestive system
